# Protein translocation > peroxisome > importomer translocation system > cargo-receptor docking complex > component Pex13

Organism: Fragaria vesca
Source: MapMan bin assignment (PLAZA 5.0)

Genes assigned to this bin (1):
- FvH4_5g32960

Identifier: 23.4.1.2.1
Parent bin: Protein translocation > peroxisome > importomer translocation system > cargo-receptor docking complex
